EMBL GEMs Leptolyngbya valderiana BDU 20041: Lysine metabolism
Organism: Leptolyngbya valderiana BDU 20041
16 reactions and 8 genes.
The model file names no subsystems; reactions are grouped by the subsystem or pathway that their identifiers have in BiGG, VMH, KEGG or MetaCyc, so a group may be only a fragment of its pathway.

reaction | equation | compartment | EC | gene rule | PMID
Lysine oxygenase | L-Lysine + O2 → CO2 + H+ + H2O + 5-Aminopentanamide | cytosol | 1.13.12.2 | - | -
APENTAMAH | H2O + 5-Aminopentanamide → 5-Aminopentanoate + Ammonia | cytosol | 3.5.1.30 | WP_063717553.1 | -
5-aminopentanoate:2-oxoglutarate aminotransferase | 2-Oxoglutarate + 5-Aminopentanoate ⇌ L-Glutamate + 5-Oxopentanoate | cytosol | 2.6.1.48 | WP_082901716.1 | -
2 aminoadipate transaminase | L-Glutamate + 2 Oxoadipate ⇌ 2-Oxoglutarate + L 2 Aminoadipate | cytosol | 2.6.1.39 | - | -
D Lysine2 oxoglutarate aminotransferase | 2-Oxoglutarate + D-Lysine ⇌ D-Glutamate + 6-Amino-2-oxohexanoate | cytosol | - | - | -
PPD2CSPp spontaneous cyclization reaction | 6-Amino-2-oxohexanoate ⇌ H2O + Delta1-Piperideine-2-carboxylate | cytosol | - | - | -
L PipecolateNADP 2 oxidoreductase | H+ + NADPH + Delta1-Piperideine-2-carboxylate → NADP+ + L-Pipecolate | cytosol | 1.5.1.21 | - | -
L Pipecolateoxygen 1 6 oxidoreductase | O2 + L-Pipecolate → H+ + Hydrogen peroxide + 2,3,4,5-Tetrahydropyridine-2-carboxylate | cytosol | 1.5.3.7 | - | -
AAPSAS | H+ + H2O + 2,3,4,5-Tetrahydropyridine-2-carboxylate ⇌ L 2 Aminoadipate 6 semialdehyde | cytosol | 1.2.1.31, 1.4.1.18 | - | -
L-aminoadipate-semialdehyde dehydrogenase (NADH) | H2O + NAD+ + L 2 Aminoadipate 6 semialdehyde → 2 H+ + NADH + L 2 Aminoadipate | cytosol | 1.2.1.31 | - | -
Glutarate-semialdehyde:NAD+ oxidoreductase | H2O + NAD+ + 5-Oxopentanoate → 2 H+ + NADH + Glutarate | cytosol | 1.2.1.20 | WP_063715746.1 or WP_063716839.1 or WP_063717980.1 | -
Glutaryl-CoA synthetase | ATP + CoA + Glutarate → ADP + Phosphate + Glutaryl-CoA | cytosol | 6.2.1.6 | - | -
Glutaryl-CoA dehydrogenase (citosol) | FAD + H+ + Glutaryl-CoA → Crotonoyl-CoA + CO2 + FADH2 | cytosol | 1.3.99.7 | WP_063718452.1 | -
Lysine racemase | L-Lysine ⇌ D-Lysine | cytosol | 5.1.1.9 | - | -
2 Oxoadipatelipoamde 2 oxidoreductase decarboxylating and acceptor succinylating | H+ + 2 Oxoadipate + Lipoamide → CO2 + S-Glutaryldihydrolipoamide | cytosol | 1.2.4.2 | WP_063715205.1 | -
Glutaryl CoAdihydrolipoamide S succinyltransferase | CoA + S-Glutaryldihydrolipoamide → Dihydrolipoamide + Glutaryl-CoA | cytosol | 2.3.1.61 | WP_082901311.1 | -

Genes: WP_063717553.1, WP_082901716.1, WP_082901311.1, WP_063718452.1, WP_063715205.1, WP_063715746.1, WP_063716839.1, WP_063717980.1